MapMan bin: Secondary metabolism > phenolics > flavonoid biosynthesis > flavonol glycosides > flavonol-3-O-glycoside rhamnosyltransferase
Species: Oryza brachyantha
Database: MapMan bin assignment (PLAZA 5.0)
Identifier: 9.2.2.7.3
Parent bin: Secondary metabolism > phenolics > flavonoid biosynthesis > flavonol glycosides

Genes assigned to this bin (1):
- OB08G25890
